Lateral root initiation

Organism: Vigna radiata
Source: Plant Reactome R-VRA-9030557; GO: lateral root development (GO:0048527)

Inferred computationally, by protein orthology, from the curated rice pathway; names of forms and residue numbers follow that pathway's proteins.

Parent pathway: Lateral root development

Steps (the source gives no order; links and order are inferred where one step's product is used by another), forming a cycle whose starting point here is arbitrary:

Step 1: peptidyl-prolyl cis/trans isomerization of OsIAA11
Inputs: Homologues of OsIAA11
Outputs: Homologues of OsIAA11
Location: nucleoplasm
Catalysed by: CYP2:IAA11, peptidyl-prolyl cis-trans isomerase activity (EC 5.2.1.8)
Where:
  Homologues of OsIAA11 = any of Vradi08g14590, LOC106770749, LOC106772359, LOC106754587
  CYP2:IAA11 = complex of LOC106762447, Homologues of OsIAA11
Leads to: step 4, step 2, step 3

Step 2: Interaction of CYP2 with IAA11
Inputs: LOC106762447 + Homologues of OsIAA11
Outputs: CYP2:IAA11
Location: nucleoplasm
Leads to: step 1

Step 3: Interaction of CYP2 with IAA13
Inputs: LOC106762447 + Homologues of OsIAA11
Outputs: CYP2:IAA11
Location: nucleoplasm
Leads to: step 1

Step 4: Interaction of cis-trans OsIAA11 conformer with the TIR1
Inputs: IAA + Homologues of OsIAA11 + Homologues of TIR1
Outputs: TIR1:IAA:cis-trans OsIAA11
Location: nucleoplasm
Where:
  IAA = indole-3-acetic acid
  Homologues of TIR1 = any of LOC106757730, LOC106772303
  TIR1:IAA:cis-trans OsIAA11 = complex of Homologues of TIR1, Homologues of OsIAA11, IAA
Leads to: step 5

Step 5: Ubiquitination and degradation of cis-trans OsIAA11 conformer
Inputs: TIR1:IAA:cis-trans OsIAA11
Location: nucleoplasm

Participating genes (7): LOC106754587, LOC106757730, LOC106762447, LOC106770749, LOC106772303, LOC106772359, Vradi08g14590